L-valine biosynthesis in Paecilomyces variotii

Class: Amino-acid biosynthesis. Proteins placed by automatic annotation (unreviewed entries).

Sub-pathway: L-valine from pyruvate
Step 1 of 4: acetolactate synthase (EC 2.2.1.6). Genes: C8Q69DRAFT_480143 (A0A443HK46), C8Q69DRAFT_19633 (A0A443I5M2)
  2 pyruvate + H(+) = (2S)-2-acetolactate + CO2 [RHEA:25249]
Step 2 of 4: ketol-acid reductoisomerase (NADP(+)) (EC 1.1.1.86); ketol-acid reductoisomerase [NAD(P)(+)] (EC 1.1.1.383). Genes: C8Q69DRAFT_145381 (A0A443I0U2)
  (2R)-2,3-dihydroxy-3-methylbutanoate + NADP(+) = (2S)-2-acetolactate + NADPH + H(+) [RHEA:22068]
  (2R,3R)-2,3-dihydroxy-3-methylpentanoate + NADP(+) = (S)-2-ethyl-2-hydroxy-3-oxobutanoate + NADPH + H(+) [RHEA:13493]
Step 3 of 4: dihydroxy-acid dehydratase (EC 4.2.1.9). Genes: C8Q69DRAFT_398923 (A0A443I354)
  (2R)-2,3-dihydroxy-3-methylbutanoate = 3-methyl-2-oxobutanoate + H2O [RHEA:24809]
  (2R,3R)-2,3-dihydroxy-3-methylpentanoate = (S)-3-methyl-2-oxopentanoate + H2O [RHEA:27694]
Step 3 of 4: dihydroxy-acid dehydratase (EC 4.2.1.9). Genes: C8Q69DRAFT_445246 (A0A443HU10), C8Q69DRAFT_459846 (A0A443I3N6)
  (2R,3R)-2,3-dihydroxy-3-methylpentanoate = (S)-3-methyl-2-oxopentanoate + H2O [RHEA:27694]
  (2R)-2,3-dihydroxy-3-methylbutanoate = 3-methyl-2-oxobutanoate + H2O [RHEA:24809]

Not placed at a step:
Other members. Genes: C8Q69DRAFT_455322 (A0A443I015)
